Polyketide sugar unit biosynthesis - Phycicoccus endophyticus
KEGG pathway pei00523
Organism: Phycicoccus endophyticus (Prokaryotes > Bacteria > Actinomycetota > Phycicoccus)
Genes are placed on KEGG's reference pathway by orthology. The organism may not use every step.
Class: Metabolism > Metabolism of terpenoids and polyketides

[dTDP-L-Rha biosynthesis, Glc-1P => dTDP-L-Rha (module M00793, partly present)]
1. D-Glucose 1-phosphate => dTDP-glucose. dTTP + D-Glucose 1-phosphate <=> Diphosphate + dTDP-glucose (R02328, EC 2.7.7.24). Catalysed by glucose-1-phosphate thymidylyltransferase: rfbA (H9L10_09015).
2. dTDP-glucose => dTDP-4-oxo-6-deoxy-D-glucose. dTDP-glucose <=> dTDP-4-oxo-6-deoxy-D-glucose + H2O (R06513, EC 4.2.1.46). Catalysed by dTDP-glucose 4,6-dehydratase: rfbB (H9L10_09010).
3. dTDP-4-oxo-6-deoxy-D-glucose => dTDP-4-dehydro-beta-L-rhamnose. Reaction R06514. No gene is listed for this step.
4. dTDP-4-dehydro-beta-L-rhamnose => dTDP-L-rhamnose. dTDP-L-rhamnose + NADP+ <=> dTDP-4-dehydro-beta-L-rhamnose + NADPH + H+ (R02777, EC 1.1.1.133). Catalysed by dTDP-4-dehydrorhamnose reductase: rfbD (H9L10_09005).

[Further reactions]
* dTDP-6-deoxy-beta-L-talose <=> dTDP-L-rhamnose (R10279, EC 5.1.3.25). Catalysed by dTDP-L-rhamnose 4-epimerase: H9L10_14680.

[Compounds on the reference map, across all species]
D-Glucose 1-phosphate; dTDP-4-dehydro-beta-L-rhamnose; dTDP-glucose; dTDP-6-deoxy-beta-L-talose; dTDP-L-rhamnose; dTDP-4-amino-4,6-dideoxy-D-glucose; dTDP-D-glucuronate; dTDP-3,4-dioxo-2,6-dideoxy-D-glucose; dTDP-D-fucose; dTDP-4-dimethylamino-4,6-dideoxy-5-C-methyl-D-allose; dTDP-4-oxo-5-C-methyl-L-rhamnose; dTDP-4-amino-4,6-dideoxy-5-C-methyl-D-allose; dTDP-4-oxo-6-deoxy-D-glucose; dTDP-3-oxo-6-deoxy-D-glucose; dTDP-3-oxo-4,6-dideoxy-D-glucose; dTDP-3-amino-3,4,6-trideoxy-D-glucose; dTDP-D-desosamine; dTDP-6-deoxy-D-allose; dTDP-3-methyl-4-oxo-2,6-dideoxy-L-allose; dTDP-L-mycarose; Maltol; dTDP-L-megosamine; dTDP-L-olivose; dTDP-L-oleandrose; dTDP-4-oxo-2,6-dideoxy-D-glucose; dTDP-3-amino-3,6-dideoxy-D-glucose; dTDP-4-oxo-6-deoxy-D-allose; dTDP-4-oxo-2,6-dideoxy-L-mannose; dTDP-4-oxo-2,6-dideoxy-D-allose; dTDP-D-mycaminose; dTDP-3-amino-2,3,6-trideoxy-4-keto-D-glucose; dTDP-5-dimethyl-L-lyxose; dTDP-3-oxo-2,6-dideoxy-D-glucose; dTDP-2,6-dideoxy-D-kanosamine; dTDP-D-angolosamine; dTDP-4-oxo-2,3,6-trideoxy-D-glucose; dTDP-4-amino-2,3,4,6-tetradeoxy-D-glucose; dTDP-D-forosamine; dTDP-3-methyl-4-oxo-2,6-dideoxy-D-glucose; dTDP-3-amino-3,6-dideoxy-alpha-D-galactopyranose; dTDP-3-dimethylamino-3,6-dideoxy-alpha-D-galactopyranose; dTDP-3-dehydro-6-deoxy-alpha-D-galactopyranose; dTDP-3-acetamido-3,6-dideoxy-alpha-D-galactopyranose; dTDP-alpha-D-fucofuranose; dTDP-3-O-methyl-4-oxo-2,6-dideoxy-L-mannose; dTDP-3-N,N-dimethylamino-2,3,6-trideoxy-4-keto-D-glucose; dTDP-3-N,N-dimethylamino-4-oxo-2,3,6-trideoxy-L-allose; dTDP-4-hydroxyamino-4,6-dideoxy-alpha-D-glucose; dTDP-4-deoxy-4-thio-alpha-D-digitoxose; dTDP-3-O-methyl-beta-L-rhamnose; dTDP-4-oxo-alpha-D-xylose; dTDP-4-oxo-2-deoxy-alpha-D-pentos-2-ene; dTDP-4-oxo-2-deoxy-beta-L-xylose; dTDP-4-amino-2,4-dideoxy-beta-L-xylose; dTDP-4-methylamino-2,4-dideoxy-beta-L-xylose; dTDP-4-ethylamino-3-O-methyl-2,4-dideoxy-L-threo-pentopyranose; dTDP-3-methyl-4-oxo-alpha-D-ribopyranose; dTDP-madurosamine

[Related pathways]
* Novobiocin biosynthesis; Amino sugar and nucleotide sugar metabolism; Streptomycin biosynthesis
